AGORA2 Bacteroides uniformis ERR2230143, a genome-scale metabolic model of Bacteroides uniformis ERR2230143: subsystems with one or two reactions

Aminobenzoate degradation
- 4-nitrophenyl phosphate(2-) + H2O → H+ + phosphate + 4-Hydroxynitrobenzene, p-Nitrophenol in the cytosol. 4-Nitrophenyl phosphate phosphohydrolase (EC 3.1.3.1, 3.1.3.2, 3.1.3.41), encoded by ERR2230143.contigs.RAST.CDS.3269 or ERR2230143.contigs.RAST.CDS.1369 or ERR2230143.contigs.RAST.CDS.4219.

Phosphonate and phosphinate metabolism
- (2-Aminoethyl)phosphonate + Pyruvate → L-alanine + Phosphonoacetaldehyde in the cytosol. 2 aminoethylphosphonate pyruvate transaminase (EC 2.6.1.37), encoded by ERR2230143.contigs.RAST.CDS.3225.

Glutathione metabolism
- L-cysteinylglycine + H2O → L-cysteine + Glycine in the cytosol. Alanyl Aminopeptidase (Cys-Gly) (EC 3.4.11.1, 3.4.11.2, 3.4.11.23, 3.4.13.-, 3.4.13.18), encoded by (ERR2230143.contigs.RAST.CDS.1334 or ERR2230143.contigs.RAST.CDS.528) or (ERR2230143.contigs.RAST.CDS.1913 or ERR2230143.contigs.RAST.CDS.352) or ERR2230143.contigs.RAST.CDS.3445.
- L-cysteinylglycine + L-glutamate → Reduced glutathione + H2O in the cytosol. Gamma-glutamyltransferase (EC 2.3.2.2), no gene assigned.

Beta-alanine metabolism
- L-aspartate + H+ → beta-alanine + CO2 in the cytosol. Aspartate 1-Decarboxylase (EC 4.1.1.11, 4.1.1.15), encoded by ERR2230143.contigs.RAST.CDS.1510.

Butanoate metabolism
- ATP + Butyrate ⇌ ADP + Butanoyl phosphate in the cytosol. Butyrate kinase, reversible (EC 2.7.2.7), encoded by ERR2230143.contigs.RAST.CDS.4070.
- Butanoyl-CoA + phosphate ⇌ Butanoyl phosphate + CoA in the cytosol. Phosphate butyryltransferase (EC 2.3.1.19), encoded by ERR2230143.contigs.RAST.CDS.4069.

Benzoate degradation
- 2-Carboxy-2,5-dihydro-5-oxofuran-2-acetate + H+ → 5-Oxo-4,5-dihydrofuran-2-acetate + CO2 in the cytosol. 4-carboxymuconolactone decarboxylase (EC 4.1.1.44), encoded by ERR2230143.contigs.RAST.CDS.1176.

Nucleotide sugar metabolism
- dTTP + D-Glucose 1-phosphate + H+ → dTDP-glucose(2-) + Diphosphate in the cytosol. Glucose-1-Phosphate Thymidylyltransferase (EC 2.7.7.24), encoded by ERR2230143.contigs.RAST.CDS.3440.
- dTDP-glucose(2-) → dTDP-4-dehydro-6-deoxy-alpha-D-glucose(2-) + H2O in the cytosol. DTDPglucose 4, 6-Dehydratase (EC 4.2.1.46), encoded by ERR2230143.contigs.RAST.CDS.3439.

tRNA Charging
- ATP + L-glutamate + tRNA (Glu) → AMP + L-Glutamyl-tRNA(Glu) + Diphosphate in the cytosol. Glutamyl-tRNA synthetase (EC 6.1.1.17), encoded by ERR2230143.contigs.RAST.CDS.486.

Tetrahydrobiopterin metabolism
- GTP + H2O → 7,8-dihydroneopterin 3-triphosphate(4-) + Formate + H+ in the cytosol. GTP Cyclohydrolase I (EC 3.5.4.16), encoded by ERR2230143.contigs.RAST.CDS.2230.

Miscellaneous
- CO2 + H2O ⇌ H+ + Bicarbonate in the cytosol. Carboxylic Acid Dissociation (EC 4.2.1.1), encoded by ERR2230143.contigs.RAST.CDS.1796.

Squalene and cholesterol synthesis
- Isopentenyl diphosphate ⇌ Dimethylallyl diphosphate in the cytosol. Isopentenyl-Diphosphate D-Isomerase (EC 5.3.3.2), encoded by ERR2230143.contigs.RAST.CDS.1386 or ERR2230143.contigs.RAST.CDS.855.

Glyoxylate and dicarboxylate metabolism
- H+ + (S)-lactaldehyde + NADH ⇌ (S)-propane-1,2-diol + NAD+ in the cytosol. lacaldehyde reductase (S-propane-1,2-diol forming) (EC 1.1.1.77), encoded by ERR2230143.contigs.RAST.CDS.4266.
- 2-phosphonatoglycolate(3-) + H2O → glycolate + phosphate in the cytosol. Phosphoglycolate Phosphatase (EC 3.1.3.18), encoded by ERR2230143.contigs.RAST.CDS.851 or ERR2230143.contigs.RAST.CDS.1500.

Aminophosphonate metabolism
- H2O + Phosphonoacetaldehyde → Acetaldehyde + phosphate in the cytosol. phosphonoacetaldehyde hydrolase (EC 3.11.1.1), encoded by ERR2230143.contigs.RAST.CDS.3226.

Oxidative phosphorylation
- H2O + Diphosphate → H+ + 2 phosphate in the cytosol. Inorganic Diphosphatase (EC 3.6.1.1), no gene assigned.
- H2O + triphosphate(5-) → H+ + phosphate + Diphosphate in the cytosol. Inorganic Triphosphatase (EC 3.6.1.25), no gene assigned.

Others
- NADP+ + Protein dithiol ⇌ H+ + NADPH + Protein disulfide in the cytosol. NADPH protein-disulfide oxidoreductase, encoded by ERR2230143.contigs.RAST.CDS.3182.
- H2O + Peptide-L-methionine + Oxidized thioredoxin ⇌ Peptide-L-methionine (R)-S-oxide + Reduced thioredoxin in the cytosol. Peptide-methionine thioredoxin-disulfide S-oxidoreductase, encoded by ERR2230143.contigs.RAST.CDS.3526.

Sulfur metabolism
- ATP + GTP + H2O + sulfate → 5-adenylyl sulfate(2-) + GDP + phosphate + Diphosphate in the cytosol. Sulfate adenyltransferase (EC 2.7.7.4), encoded by ERR2230143.contigs.RAST.CDS.2262 and ERR2230143.contigs.RAST.CDS.2264.
- H+ + NADPH + Oxidized thioredoxin ⇌ NADP+ + Reduced thioredoxin in the cytosol. Thioredoxin reductase (EC 1.8.1.9), encoded by ERR2230143.contigs.RAST.CDS.3298.

ROS detoxification
- 2 H+ + 2 superoxide → Hydrogen peroxide + O2 in the cytosol. Superoxide Dismutase (EC 1.15.1.1), encoded by ERR2230143.contigs.RAST.CDS.1350.
- Hydrogen peroxide + Reduced thioredoxin → 2 H2O + Oxidized thioredoxin in the cytosol. hydrogen peroxide reductase (thioredoxin) (EC 1.11.1.7), encoded by ERR2230143.contigs.RAST.CDS.3018 or ERR2230143.contigs.RAST.CDS.2372 or ERR2230143.contigs.RAST.CDS.1705 or ERR2230143.contigs.RAST.CDS.2504.